L-arginine biosynthesis in Desulfomicrobium norvegicum

Class: Amino-acid biosynthesis. Proteins placed by automatic annotation (unreviewed entries).

Sub-pathway: N(2)-acetyl-L-ornithine from L-glutamate
Step 1 of 4: amino-acid N-acetyltransferase (EC 2.3.1.1); glutamate N-acetyltransferase (EC 2.3.1.35). Genes: argJ (SAMN05421830_102226, A0A8G2F763)
  L-glutamate + acetyl-CoA = N-acetyl-L-glutamate + CoA + H(+) [RHEA:24292]
  N(2)-acetyl-L-ornithine + L-glutamate = N-acetyl-L-glutamate + L-ornithine [RHEA:15349]
Step 2 of 4: acetylglutamate kinase (EC 2.7.2.8). Genes: argB (SAMN05421830_109125, A0A8G2C4B3)
  N-acetyl-L-glutamate + ATP = N-acetyl-L-glutamyl 5-phosphate + ADP [RHEA:14629]
Step 3 of 4: N-acetyl-gamma-glutamyl-phosphate reductase (EC 1.2.1.38). Genes: argC (SAMN05421830_102168, A0A8G2F6K4)
  N-acetyl-L-glutamate 5-semialdehyde + phosphate + NADP(+) = N-acetyl-L-glutamyl 5-phosphate + NADPH + H(+) [RHEA:21588]
Step 4 of 4: acetylornithine transaminase (EC 2.6.1.11). Genes: argD (SAMN05421830_103117, A0A8G2F3U0)
  N(2)-acetyl-L-ornithine + 2-oxoglutarate = N-acetyl-L-glutamate 5-semialdehyde + L-glutamate [RHEA:18049]

Sub-pathway: carbamoyl phosphate from bicarbonate
Step 1 of 1: carbamoyl-phosphate synthase (glutamine-hydrolyzing) (EC 6.3.5.5). Genes: carA (SAMN05421830_113119, A0A8G2C598)
  hydrogencarbonate + L-glutamine + 2 ATP + H2O = carbamoyl phosphate + L-glutamate + 2 ADP + phosphate + 2 H(+) [RHEA:18633]
  L-glutamine + H2O = L-glutamate + NH4(+) [RHEA:15889]
Step 1 of 1: carbamoyl-phosphate synthase (glutamine-hydrolyzing) (EC 6.3.5.5); carbamoyl-phosphate synthase (ammonia) (EC 6.3.4.16). Genes: carB (SAMN05421830_102249, A0A8G2C163)
  hydrogencarbonate + L-glutamine + 2 ATP + H2O = carbamoyl phosphate + L-glutamate + 2 ADP + phosphate + 2 H(+) [RHEA:18633]
  hydrogencarbonate + NH4(+) + 2 ATP = carbamoyl phosphate + 2 ADP + phosphate + 2 H(+) [RHEA:18029]

Sub-pathway: L-arginine from L-ornithine and carbamoyl phosphate
Step 2 of 3: argininosuccinate synthase (EC 6.3.4.5). Genes: argG (SAMN05421830_11115, A0A8G2C4L3)
  L-citrulline + L-aspartate + ATP = 2-(N(omega)-L-arginino)succinate + AMP + diphosphate + H(+) [RHEA:10932]
Step 3 of 3: argininosuccinate lyase (EC 4.3.2.1). Genes: argH (SAMN05421830_11114, A0A8G2C4L4)
  2-(N(omega)-L-arginino)succinate = fumarate + L-arginine [RHEA:24020]
